HDACs deacetylate histones

Organism: Schizosaccharomyces pombe
Source: Reactome R-SPO-3214815

Inferred computationally, by protein orthology, from the curated human pathway; names of forms and residue numbers follow that pathway's proteins.

References, PMID: 12711221, 21872466, 16955068, 11804585, 15050820, 17694087, 19747008, 11931768, 23630073, 12606581, 11948178, 18292778, 19065135, 9278492, 15798178, 10944117, 12429021, 12024216, 18282481, 16681389, 8824626, 17211407, 11841934, 18285338, 21240272, 10860984, 12628926, 10922406, 16289629, 17956988

Parent pathway: Chromatin modifying enzymes

Steps:

Reaction 1: HDAC1:2-containing complex binds HDAC2 Inhibitors
HDAC2 inhibitors + Sin3A complex -> HDAC1:2-containing complex:HDAC2 inhibitors
Compartment: nucleoplasm
Where:
  HDAC2 inhibitors = any of PXD101, SAHA, FK228, LBH589, valproic acid
  PXD101 = belinostat [Guide to Pharmacology:7496]
  SAHA = vorinostat [Guide to Pharmacology:6852]
  FK228 = romidepsin [Guide to Pharmacology:7006]
  LBH589 = panobinostat [Guide to Pharmacology:7489]
  valproic acid = valproic acid [Guide to Pharmacology:7009]
  Sin3A complex = complex of Ghost homologue of SAP30L, Sin3a core complex, dep1(1-246), sol1(1-1257)
  Sin3a core complex = complex of Homologues of RBBP4, sol1(1-1312), SAP18 (SPCC126.13c), mis16, Ghost homologue of SAP30, HDAC1:HDAC2, Homologues of SUDS3
  Homologues of RBBP4 = any of prw1, mis16, pcf3
  HDAC1:HDAC2 = complex of clr6(1-488), clr6(1-482)
  Homologues of SUDS3 = any of dep1(2-328), sds3
  HDAC1:2-containing complex:HDAC2 inhibitors = complex of HDAC2 inhibitors, Sin3A complex
References, PMID: 28090369, 17211407, 11742974, 26101246, 21587264, 30385631, 30911277, 10922406, 7513682

Genes (8): SPCC126.13c, clr6, dep1, mis16, pcf3, prw1, sds3, sol1